Isopentenyl diphosphate biosynthesis via DXP pathway in Lacicoccus qingdaonensis

Class: Isoprenoid biosynthesis. Proteins placed by automatic annotation (unreviewed entries).

Sub-pathway: isopentenyl diphosphate from 1-deoxy-D-xylulose 5-phosphate
Step 1 of 6: 1-deoxy-D-xylulose-5-phosphate reductoisomerase (EC 1.1.1.267). Genes: dxr (SAMN05216216_101170, A0A1G9A9W6)
  2-C-methyl-D-erythritol 4-phosphate + NADP(+) = 1-deoxy-D-xylulose 5-phosphate + NADPH + H(+) [RHEA:13717]
Step 2 of 6: 2-C-methyl-D-erythritol 4-phosphate cytidylyltransferase (EC 2.7.7.60). Genes: ispD (SAMN05216216_10520, A0A1G9D284)
  2-C-methyl-D-erythritol 4-phosphate + CTP + H(+) = 4-CDP-2-C-methyl-D-erythritol + diphosphate [RHEA:13429]
Step 3 of 6: 4-(cytidine 5'-diphospho)-2-C-methyl-D-erythritol kinase (EC 2.7.1.148). Genes: ispE (SAMN05216216_11728, A0A1G9GHG3)
  4-CDP-2-C-methyl-D-erythritol + ATP = 4-CDP-2-C-methyl-D-erythritol 2-phosphate + ADP + H(+) [RHEA:18437]
Step 4 of 6: 2-C-methyl-D-erythritol 2,4-cyclodiphosphate synthase (EC 4.6.1.12). Genes: ispF (SAMN05216216_10521, A0A1G9D204)
  4-CDP-2-C-methyl-D-erythritol 2-phosphate = 2-C-methyl-D-erythritol 2,4-cyclic diphosphate + CMP [RHEA:23864]
Step 5 of 6: (E)-4-hydroxy-3-methylbut-2-enyl-diphosphate synthase (flavodoxin) (EC 1.17.7.3). Genes: ispG (SAMN05216216_11033, A0A1G9EX16)
  (2E)-4-hydroxy-3-methylbut-2-enyl diphosphate + oxidized [flavodoxin] + H2O + 2 H(+) = 2-C-methyl-D-erythritol 2,4-cyclic diphosphate + reduced [flavodoxin] [RHEA:43604]
Step 6 of 6: 4-hydroxy-3-methylbut-2-enyl diphosphate reductase (EC 1.17.7.4). Genes: ispH (SAMN05216216_11027, A0A1G9EVZ2)
  isopentenyl diphosphate + 2 oxidized [2Fe-2S]-[ferredoxin] + H2O = (2E)-4-hydroxy-3-methylbut-2-enyl diphosphate + 2 reduced [2Fe-2S]-[ferredoxin] + 2 H(+) [RHEA:24488]
  dimethylallyl diphosphate + 2 oxidized [2Fe-2S]-[ferredoxin] + H2O = (2E)-4-hydroxy-3-methylbut-2-enyl diphosphate + 2 reduced [2Fe-2S]-[ferredoxin] + 2 H(+) [RHEA:24825]
